Riboflavin metabolism - Acinetobacter lanii
KEGG pathway alj00740
Organism: Acinetobacter lanii (Prokaryotes > Bacteria > other Gammaproteobacteria > Acinetobacter)
The steps and any description are KEGG's general ones. This genome's genes are matched to them by orthology.
Class: Metabolism > Metabolism of cofactors and vitamins

Riboflavin biosynthesis, plants and bacteria, GTP => riboflavin/FMN/FAD (module M00125, partly present)
Step 1: GTP => 2,5-Diamino-6-(5-phospho-D-ribosylamino)pyrimidin-4(3H)-one. GTP + 4 H2O <=> Formate + 2,5-Diamino-6-(5-phospho-D-ribosylamino)pyrimidin-4(3H)-one + 2 Orthophosphate (R00425, EC 3.5.4.25). Catalysed by GTP cyclohydrolase II: ribA (G8D99_01735); 3,4-dihydroxy 2-butanone 4-phosphate synthase / GTP cyclohydrolase II: ribB (G8D99_00440).
Step 2: 2,5-Diamino-6-(5-phospho-D-ribosylamino)pyrimidin-4(3H)-one => 5-Amino-6-(5'-phosphoribosylamino)uracil. 2,5-Diamino-6-(5-phospho-D-ribosylamino)pyrimidin-4(3H)-one + H2O <=> 5-Amino-6-(5'-phosphoribosylamino)uracil + Ammonia (R03459, EC 3.5.4.26). Catalysed by diaminohydroxyphosphoribosylaminopyrimidine deaminase / 5-amino-6-(5-phosphoribosylamino)uracil reductase: ribD (G8D99_14470).
Step 3: 5-Amino-6-(5'-phosphoribosylamino)uracil => 5-Amino-6-(5'-phospho-D-ribitylamino)uracil. 5-Amino-6-(5'-phospho-D-ribitylamino)uracil + NADP+ <=> 5-Amino-6-(5'-phosphoribosylamino)uracil + NADPH + H+ (R03458, EC 1.1.1.193). Catalysed by diaminohydroxyphosphoribosylaminopyrimidine deaminase / 5-amino-6-(5-phosphoribosylamino)uracil reductase: ribD.
Step 4: 5-Amino-6-(5'-phospho-D-ribitylamino)uracil => 5-Amino-6-(1-D-ribitylamino)uracil. Reaction R07280. No gene is listed for this step.
Step 5: New starting compound: D-Ribulose 5-phosphate => L-3,4-Dihydroxybutan-2-one 4-phosphate. D-Ribulose 5-phosphate <=> L-3,4-Dihydroxybutan-2-one 4-phosphate + Formate (R07281, EC 4.1.99.12). Catalysed by 3,4-dihydroxy 2-butanone 4-phosphate synthase / GTP cyclohydrolase II: ribB.
Step 6: 5-Amino-6-(1-D-ribitylamino)uracil + L-3,4-Dihydroxybutan-2-one 4-phosphate => 6,7-Dimethyl-8-(D-ribityl)lumazine. 5-Amino-6-(1-D-ribitylamino)uracil + L-3,4-Dihydroxybutan-2-one 4-phosphate <=> 6,7-Dimethyl-8-(D-ribityl)lumazine + 2 H2O + Orthophosphate (R04457, EC 2.5.1.78). Catalysed by 6,7-dimethyl-8-ribityllumazine synthase: ribE (G8D99_00435).
Step 7: 6,7-Dimethyl-8-(D-ribityl)lumazine => Riboflavin. 2 6,7-Dimethyl-8-(D-ribityl)lumazine <=> Riboflavin + 5-Amino-6-(1-D-ribitylamino)uracil (R00066, EC 2.5.1.9). Catalysed by riboflavin synthase: G8D99_01375, G8D99_14460.
Step 8: Riboflavin => FMN. ATP + Riboflavin <=> ADP + FMN (R00549, EC 2.7.1.26). Catalysed by riboflavin kinase / FMN adenylyltransferase: ribF (G8D99_00240).
Step 9: FMN => FAD. ATP + FMN <=> Diphosphate + FAD (R00161, EC 2.7.7.2). Catalysed by riboflavin kinase / FMN adenylyltransferase: ribF.

Further reactions
FMN => Reduced FMN. Reduced FMN + NADP+ <=> FMN + NADPH + H+ (R05706, EC 1.5.1.38). Catalysed by FMN reductase: msuE (G8D99_00910).
Dimethylallyl diphosphate => Dimethylallyl phosphate. Dimethylallyl diphosphate + H2O <=> Dimethylallyl phosphate + Orthophosphate (R12896, EC 3.6.1.-). Catalysed by ADP-ribose diphosphatase: G8D99_14330.
Prenol => Dimethylallyl phosphate. Prenol + ATP <=> Dimethylallyl phosphate + ADP (R12897, EC 2.7.1.-). Catalysed by hydroxyethylthiazole kinase: thiM (G8D99_06740).

Compounds on the reference map, across all species
FAD; GTP; FMN; D-Ribulose 5-phosphate; Dimethylallyl diphosphate; Riboflavin; Ribitol; Reduced riboflavin; 5-Amino-6-(5'-phosphoribosylamino)uracil; 2,5-Diamino-6-(5-phospho-D-ribosylamino)pyrimidin-4(3H)-one; FADH2; Prenol; Lumichrome; Reduced FMN; Dimethylbenzimidazole; 6,7-Dimethyl-8-(D-ribityl)lumazine; 5-Amino-6-(5'-phospho-D-ribitylamino)uracil; 5-Amino-6-(1-D-ribitylamino)uracil; 7-Hydroxy-6-methyl-8-ribityllumazine; L-3,4-Dihydroxybutan-2-one 4-phosphate; 2-Amino-5-formylamino-6-(5-phospho-D-ribosylamino)pyrimidin-4(3H)-one; 2,5-Diamino-6-(5-phospho-D-ribitylamino)pyrimidin-4(3H)-one; Dimethylallyl phosphate; Prenylated FMNH2

Related pathways
Pentose phosphate pathway; Pentose and glucuronate interconversions; Purine metabolism; Porphyrin metabolism; Terpenoid backbone biosynthesis
